Organism: Glycine soja
Source: PlantRegMap
Method: promoter motif matches that lie in conserved elements or pass the FunTFBS conservation filter

Targets with a functional binding site (FunTFBS) (67):
glysoja_047680, glysoja_028768, glysoja_000961, glysoja_030337, glysoja_045991, glysoja_022832, glysoja_006539, glysoja_031762, glysoja_009351, glysoja_037376, glysoja_022130, glysoja_022183, glysoja_012982, glysoja_032291, glysoja_012418, glysoja_014289, glysoja_035296, glysoja_042432, glysoja_028402, glysoja_028669, glysoja_009820, glysoja_041425, glysoja_043364, glysoja_001509, glysoja_040436,
glysoja_019768, glysoja_027716, glysoja_005431, glysoja_015042, glysoja_016336, glysoja_026458, glysoja_004374, glysoja_032109, glysoja_000887, glysoja_037918, glysoja_030305, glysoja_027315, glysoja_025306, glysoja_017235, glysoja_026125, glysoja_008890, glysoja_016354, glysoja_019120, glysoja_047414, glysoja_013149, glysoja_006691, glysoja_028553, glysoja_046266, glysoja_038139, glysoja_000327,
glysoja_025036, glysoja_040689, glysoja_014971, glysoja_014741, glysoja_008261, glysoja_001983, glysoja_035766, glysoja_037526, glysoja_025003, glysoja_009071, glysoja_009960, glysoja_035353, glysoja_040435, glysoja_038516, glysoja_005007, glysoja_046614, glysoja_011008

Targets with a motif in a conserved element (158):
glysoja_000220, glysoja_000334, glysoja_000507, glysoja_000548, glysoja_000572, glysoja_000669, glysoja_000747, glysoja_000798, glysoja_000822, glysoja_001145, glysoja_001229, glysoja_001230, glysoja_001287, glysoja_001296, glysoja_001534, glysoja_001790, glysoja_002009, glysoja_002365, glysoja_002555, glysoja_002869, glysoja_003056, glysoja_003064, glysoja_003320, glysoja_003892, glysoja_004071,
glysoja_004192, glysoja_004265, glysoja_004311, glysoja_004629, glysoja_004915, glysoja_005354, glysoja_005679, glysoja_005769, glysoja_006436, glysoja_006545, glysoja_007114, glysoja_007459, glysoja_007480, glysoja_007799, glysoja_008237, glysoja_008391, glysoja_008516, glysoja_008713, glysoja_008724, glysoja_009590, glysoja_009723, glysoja_010009, glysoja_010307, glysoja_010479, glysoja_010508,
glysoja_010509, glysoja_010514, glysoja_010964, glysoja_011481, glysoja_011692, glysoja_011769, glysoja_012179, glysoja_012197, glysoja_012221, glysoja_012580, glysoja_013101, glysoja_013117, glysoja_013490, glysoja_013844, glysoja_013848, glysoja_014446, glysoja_015248, glysoja_015312, glysoja_015432, glysoja_015550, glysoja_015563, glysoja_016245, glysoja_017407, glysoja_017469, glysoja_017713,
glysoja_018856, glysoja_018958, glysoja_019119, glysoja_019294, glysoja_019642, glysoja_020013, glysoja_020156, glysoja_020212, glysoja_020223, glysoja_020271, glysoja_020347, glysoja_020729, glysoja_021101, glysoja_021127, glysoja_021403, glysoja_022405, glysoja_022773, glysoja_023020, glysoja_023096, glysoja_023219, glysoja_024844, glysoja_025589, glysoja_025948, glysoja_026861, glysoja_026955,
glysoja_028174, glysoja_029020, glysoja_029023, glysoja_029290, glysoja_029564, glysoja_029794, glysoja_030200, glysoja_030883, glysoja_030920, glysoja_031367, glysoja_031739, glysoja_032075, glysoja_032190, glysoja_032614, glysoja_032797, glysoja_032802, glysoja_032972, glysoja_033060, glysoja_033428, glysoja_033758, glysoja_033825, glysoja_034072, glysoja_034096, glysoja_034498, glysoja_035064,
glysoja_035922, glysoja_036138, glysoja_036267, glysoja_036716, glysoja_036816, glysoja_036877, glysoja_037951, glysoja_038212, glysoja_038626, glysoja_038705, glysoja_040105, glysoja_040126, glysoja_040356, glysoja_040379, glysoja_040500, glysoja_042050, glysoja_042069, glysoja_042085, glysoja_043225, glysoja_043322, glysoja_043765, glysoja_044061, glysoja_044865, glysoja_045069, glysoja_045315,
glysoja_045547, glysoja_046161, glysoja_046370, glysoja_046494, glysoja_046560, glysoja_046981, glysoja_048474, glysoja_048539

Regulon: glysoja_015368 targets
